L-tryptophan degradation via pyruvate pathway in Rhodobacter maris

Class: Amino-acid degradation. Proteins placed by automatic annotation (unreviewed entries).

Sub-pathway: indole and pyruvate from L-tryptophan
Step 1 of 1: tryptophanase (EC 4.1.99.1). Genes: tnaA (SAMN05877831_102188, A0A285RY63)
  L-tryptophan + H2O = indole + pyruvate + NH4(+) [RHEA:19553]
